# RNA processing > RNA modification > histidine-tRNA maturation > histidine-tRNA guanylyltransferase (ICA)

Organism: Glycine max
Source: MapMan bin assignment (PLAZA 5.0)

Genes assigned to this bin (4):
Glyma.16G117567, LOC100810659, LOC100802539, Glyma.16G117633

Identifier: 16.5.10.1
Parent bin: RNA processing > RNA modification > histidine-tRNA maturation
